Organism: Oryza sativa ssp. japonica
Source: MapMan bin assignment (PLAZA 5.0)

Genes assigned to this bin (2):
- LOC4327671 (RNA polymerase II transcriptional coactivator KELP)
- LOC4329646 (RNA polymerase II transcriptional coactivator KIWI)

MapMan bin: RNA biosynthesis > transcriptional regulation > transcriptional co-activator (P15)
Identifier: 15.5.53
Parent bin: RNA biosynthesis > transcriptional regulation
